Polypeptide chain elongation in Cellulomonas aerilata

Class: Protein biosynthesis. Proteins placed by automatic annotation (unreviewed entries).

Other members. Genes: efp (CAE01nite_11400, A0A512DAD5)
